# Sulfur metabolism - Vibrio qinghaiensis
KEGG pathway vqi00920
Organism: Vibrio qinghaiensis (Prokaryotes > Bacteria > other Gammaproteobacteria > Vibrio)
Genes are placed on KEGG's reference pathway by orthology. The organism may not use every step.
Class: Metabolism > Energy metabolism

[Assimilatory sulfate reduction, sulfate => H2S (module M00176, complete in this genome)]
1. Sulfate <=> Adenylyl sulfate. ATP + Sulfate <=> Diphosphate + Adenylyl sulfate (R00529, EC 2.7.7.4). Catalysed by sulfate adenylyltransferase subunit 1: CCZ37_11300; sulfate adenylyltransferase subunit 2: CCZ37_11305.
2. Adenylyl sulfate => 3'-Phosphoadenylyl sulfate. ATP + Adenylyl sulfate <=> ADP + 3'-Phosphoadenylyl sulfate (R00509, EC 2.7.1.25). Catalysed by adenylylsulfate kinase: cysC (CCZ37_11295).
3. 3'-Phosphoadenylyl sulfate => Sulfite. Thioredoxin + 3'-Phosphoadenylyl sulfate <=> Thioredoxin disulfide + Sulfite + Adenosine 3',5'-bisphosphate (R02021, EC 1.8.4.8). Catalysed by phosphoadenosine phosphosulfate reductase: CCZ37_01340.
4. Sulfite <=> Hydrogen sulfide. Hydrogen sulfide + 3 NADP+ + 3 H2O <=> Sulfite + 3 NADPH + 3 H+ (R00858, EC 1.8.1.2). Catalysed by sulfite reductase (NADPH) flavoprotein alpha-component: CCZ37_01330; sulfite reductase (NADPH) hemoprotein beta-component: cysI (CCZ37_01335).

[Cysteine biosynthesis, serine => cysteine (module M00021, complete in this genome)]
1. L-Serine => O-Acetyl-L-serine. L-Serine + Acetyl-CoA <=> O-Acetyl-L-serine + CoA (R00586, EC 2.3.1.30). Catalysed by serine O-acetyltransferase: CCZ37_03870, CCZ37_03890, CCZ37_11780.
2. O-Acetyl-L-serine + Hydrogen sulfide => L-Cysteine. O-Acetyl-L-serine + Hydrogen sulfide <=> L-Cysteine + Acetate (R00897, EC 2.5.1.47). Catalysed by cysteine synthase: CCZ37_08545.

[Further reactions]
3'-Phosphoadenylyl sulfate => Adenylyl sulfate. 3'-Phosphoadenylyl sulfate + H2O <=> Adenylyl sulfate + Orthophosphate (R00508, EC 3.1.3.7). Catalysed by 3'(2'), 5'-bisphosphate nucleotidase: cysQ (CCZ37_00430).
O-Succinyl-L-homoserine + Hydrogen sulfide => Succinate + L-Homocysteine. O-Succinyl-L-homoserine + Hydrogen sulfide <=> L-Homocysteine + Succinate (R01288, EC 2.5.1.48). Catalysed by cystathionine gamma-synthase: metB (CCZ37_11935).
Thiosulfate => Sulfite. Thiosulfate + Cyanide ion <=> Sulfite + Thiocyanate (R01931, EC 2.8.1.1). Catalysed by thiosulfate/3-mercaptopyruvate sulfurtransferase: CCZ37_15485; thiosulfate sulfurtransferase: CCZ37_00760.
L-Homoserine => O-Succinyl-L-homoserine. Succinyl-CoA + L-Homoserine <=> CoA + O-Succinyl-L-homoserine (R01777, EC 2.3.1.46). Catalysed by homoserine O-succinyltransferase/O-acetyltransferase: CCZ37_05460.

[Other genes on the map]
CCZ37_02220: thiosulfate transporter subunit [K02048]
cysT (CCZ37_02225): sulfate/thiosulfate ABC transporter permease CysT [K02046]
cysW (CCZ37_02230): sulfate ABC transporter permease subunit CysW [K02047]
CCZ37_02235: sulfate ABC transporter ATP-binding protein [K02045; EC 7.3.2.3]
cysK (CCZ37_04090): cysteine synthase

[Modules complete in this genome]
Cysteine biosynthesis, serine => cysteine (M00021)
Assimilatory sulfate reduction, sulfate => H2S (M00176)
